7-cyano-7-deazaguanine biosynthesis in Myroides albus

Class: Purine metabolism. Proteins placed by automatic annotation (unreviewed entries).

Member: 6-carboxytetrahydropterin synthase (EC 4.1.2.50). Genes: GJV76_01040 (A0A6I3LJT8), GJV76_09515 (A0A6I3LKK4)
  7,8-dihydroneopterin 3'-triphosphate + H2O = 6-carboxy-5,6,7,8-tetrahydropterin + triphosphate + acetaldehyde + 2 H(+) [RHEA:27966]
Member: 7-carboxy-7-deazaguanine synthase (EC 4.3.99.3). Genes: queE (GJV76_02615, A0A6I3LHH8)
  6-carboxy-5,6,7,8-tetrahydropterin + H(+) = 7-carboxy-7-carbaguanine + NH4(+) [RHEA:27974]
